L-proline biosynthesis in Saccharopolyspora karakumensis

Class: Amino-acid biosynthesis. Proteins placed by automatic annotation (unreviewed entries).

Sub-pathway: L-glutamate 5-semialdehyde from L-glutamate
Step 1 of 2: glutamate 5-kinase (EC 2.7.2.11). Genes: proB (E1202_02845, A0A4R5BYJ9)
  L-glutamate + ATP = L-glutamyl 5-phosphate + ADP [RHEA:14877]
Step 2 of 2: glutamate-5-semialdehyde dehydrogenase (EC 1.2.1.41). Genes: proA (E1202_02870, A0A4R5C5Z5)
  L-glutamate 5-semialdehyde + phosphate + NADP(+) = L-glutamyl 5-phosphate + NADPH + H(+) [RHEA:19541]

Sub-pathway: L-proline from L-glutamate 5-semialdehyde
Step 1 of 1: pyrroline-5-carboxylate reductase (EC 1.5.1.2). Genes: proC (E1202_02160, A0A4R5BZU1)
  L-proline + NADP(+) = (S)-1-pyrroline-5-carboxylate + NADPH + 2 H(+) [RHEA:14109]
  L-proline + NAD(+) = (S)-1-pyrroline-5-carboxylate + NADH + 2 H(+) [RHEA:14105]

Not placed at a step:
Other members. Genes: rocD (E1202_05835, A0A4R5C438)
